Glutathione metabolism in Roseivivax sediminis

Class: Sulfur metabolism. Proteins placed by automatic annotation (unreviewed entries).

Member: glutathione gamma-glutamate hydrolase (EC 3.4.19.13); gamma-glutamyltransferase (EC 2.3.2.2). Genes: SAMN04515678_10427 (A0A1I1VZC5)
  glutathione + H2O = L-cysteinylglycine + L-glutamate [RHEA:28807]
  an S-substituted glutathione + H2O = an S-substituted L-cysteinylglycine + L-glutamate [RHEA:59468]
  an N-terminal (5-L-glutamyl)-[peptide] + an alpha-amino acid = 5-L-glutamyl amino acid + an N-terminal L-alpha-aminoacyl-[peptide] [RHEA:23904]
